Organism: Venatoribacter cucullus ASxL5, genome GCF_016132445.1 (Gammaproteobacteria); 1 of 1 orthologous groups of one pathway present.

- Eda, 2-keto-3-deoxy-6-phosphogluconate aldolase (COG0800; EC 4.1.2.14): GJQ55_RS08485 (WP_228344548.1, 211 aa)

Pathway or system: Entner-Doudoroff pathway.
